Organism: Melioribacter roseus P3M-2, genome GCF_000279145.1 (Other_Bacteria); 10 of 18 orthologous groups of one pathway present.

- Pgi, Glucose-6-phosphate isomerase (COG0166; EC 5.3.1.9): MROS_RS13245 (WP_226990957.1, 345 aa)
  alpha-D-glucose 6-phosphate = beta-D-fructose 6-phosphate
- PfkA, 6-phosphofructokinase, ATP- or PPi-dependent (COG0205; EC 2.7.1.11;EC 2.7.1.90): MROS_RS07385 (WP_014856103.1, 367 aa), MROS_RS11515 (WP_014856895.1, 348 aa)
  beta-D-fructose 6-phosphate + ATP = beta-D-fructose 1,6-bisphosphate + ADP + H(+); beta-D-fructose 6-phosphate + diphosphate = beta-D-fructose 1,6-bisphosphate + phosphate + H(+)
- RbsK, 6-phosphofructokinase, ribokinase family (COG0524; EC 2.7.1.11): MROS_RS01990 (WP_014855056.1, 287 aa), MROS_RS05585 (WP_014855759.1, 344 aa), MROS_RS06800 (WP_014855988.1, 296 aa), MROS_RS11995 (WP_014856991.1, 360 aa), MROS_RS13375 (WP_041356101.1, 301 aa)
  beta-D-fructose 6-phosphate + ATP = beta-D-fructose 1,6-bisphosphate + ADP + H(+)
- Fba, Fructose bisphosphate aldolase, class II (COG0191; EC 4.1.2.13): MROS_RS03510 (WP_014855355.1, 330 aa)
  beta-D-fructose 1,6-bisphosphate = D-glyceraldehyde 3-phosphate + dihydroxyacetone phosphate
- TpiA, Triosephosphate isomerase (COG0149; EC 5.3.1.1): MROS_RS09515 (WP_014856508.1, 252 aa)
  D-glyceraldehyde 3-phosphate = dihydroxyacetone phosphate
- GapA, Glyceraldehyde-3-phosphate dehydrogenase (COG0057; EC 1.2.1.12): MROS_RS09905 (WP_014856584.1, 352 aa)
  D-glyceraldehyde 3-phosphate + phosphate + NAD(+) = (2R)-3-phospho-glyceroyl phosphate + NADH + H(+)
- Pgk, 3-phosphoglycerate kinase (COG0126; EC 2.7.2.3): MROS_RS09910 (WP_041356046.1, 399 aa)
  (2R)-3-phosphoglycerate + ATP = (2R)-3-phospho-glyceroyl phosphate + ADP
- GpmA, Phosphoglycerate mutase, BPG-dependent (COG0588; EC 5.4.2.11): MROS_RS03555 (WP_014855364.1, 248 aa)
  (2R)-2-phosphoglycerate = (2R)-3-phosphoglycerate
- Eno, Enolase (COG0148; EC 4.2.1.11): MROS_RS01835 (WP_014855030.1, 431 aa)
  (2R)-2-phosphoglycerate = phosphoenolpyruvate + H2O
- PykF, Pyruvate kinase (COG0469; EC 2.7.1.40): MROS_RS07135 (WP_014856055.1, 445 aa)
  pyruvate + ATP = phosphoenolpyruvate + ADP + H(+)
Not found in this genome: Glk (COG0837), Hxk (COG5026), OxdD (COG2140), Pfk2 (COG4809), Fba1 (COG3588), FbaB (COG1830), GpmI (COG0696), ApgM (COG3635)

Pathway or system: Glycolysis.
